Arginine biosynthesis in Roseimaritima ulvae UC8

Genome GCF_008065135.1 (Planctomycetota); 12 of 12 orthologous groups present.

- ArgA, N-acetylglutamate synthase (COG1246; EC 2.3.1.1): UC8_RS08720 (WP_068134263.1, 155 aa)
  L-glutamate + acetyl-CoA = N-acetyl-L-glutamate + CoA + H(+)
- ArgJ, Glutamate N-acetyltransferase (ornithine transacetylase) (COG1364; EC 2.3.1.1;EC 2.3.1.35): UC8_RS07690 (WP_068133393.1, 409 aa)
  L-glutamate + acetyl-CoA = N-acetyl-L-glutamate + CoA + H(+); N(2)-acetyl-L-ornithine + L-glutamate = N-acetyl-L-glutamate + L-ornithine
- ArgB, N-acetylglutamate kinase (COG0548; EC 2.7.2.8): UC8_RS23315 (WP_068137661.1, 289 aa)
  N-acetyl-L-glutamate + ATP = N-acetyl-L-glutamyl 5-phosphate + ADP
- ArgC, N-acetyl-gamma-glutamylphosphate reductase (COG0002; EC 1.2.1.38): UC8_RS10320 (WP_068130415.1, 335 aa)
  N-acetyl-L-glutamate 5-semialdehyde + phosphate + NADP(+) = N-acetyl-L-glutamyl 5-phosphate + NADPH + H(+)
- ArgD, Acetylornithine aminotransferase (COG0160; EC 2.6.1.11): UC8_RS08890 (WP_068134195.1, 465 aa)
  N(2)-acetyl-L-ornithine + 2-oxoglutarate = N-acetyl-L-glutamate 5-semialdehyde + L-glutamate
- ArgD, Acetylornithine aminotransferase (COG4992; EC 2.6.1.11;EC 2.6.1.17): UC8_RS00975 (WP_068134871.1, 833 aa), UC8_RS23310 (WP_068137659.1, 376 aa)
  N(2)-acetyl-L-ornithine + 2-oxoglutarate = N-acetyl-L-glutamate 5-semialdehyde + L-glutamate; N-succinyl-(2S,6S)-2,6-diaminopimelate + 2-oxoglutarate = (S)-2-succinylamino-6-oxoheptanedioate + L-glutamate
- ArgE, Acetylornithine deacetylase (COG0624; EC 3.5.1.16): UC8_RS05520 (WP_068142388.1, 390 aa), UC8_RS05730 (WP_068138423.1, 409 aa), UC8_RS08885 (WP_068134198.1, 413 aa), UC8_RS23445 (WP_068137729.1, 390 aa), UC8_RS28360 (WP_238388881.1, 460 aa)
  N(2)-acetyl-L-ornithine + H2O = L-ornithine + acetate
- CarA, Carbamoylphosphate synthase small subunit (COG0505; EC 6.3.5.5): UC8_RS21940 (WP_068131715.1, 382 aa)
  hydrogencarbonate + L-glutamine + 2 ATP + H2O = carbamoyl phosphate + L-glutamate + 2 ADP + phosphate + 2 H(+)
- CarB, Carbamoylphosphate synthase large subunit (COG0458; EC 6.3.5.5): UC8_RS10065 (WP_068140139.1, 1081 aa)
  hydrogencarbonate + L-glutamine + 2 ATP + H2O = carbamoyl phosphate + L-glutamate + 2 ADP + phosphate + 2 H(+)
- ArgF, Ornithine carbamoyltransferase (COG0078; EC 2.1.3.3): UC8_RS23305 (WP_068137656.1, 319 aa)
  carbamoyl phosphate + L-ornithine = L-citrulline + phosphate + H(+)
- ArgG, Argininosuccinate synthase (COG0137; EC 6.3.4.5): UC8_RS24670 (WP_068142685.1, 405 aa)
  L-citrulline + L-aspartate + ATP = 2-(N(omega)-L-arginino)succinate + AMP + diphosphate + H(+)
- ArgH, Argininosuccinate lyase (COG0165; EC 4.3.2.1): UC8_RS12210 (WP_068139614.1, 461 aa)
  2-(N(omega)-L-arginino)succinate = fumarate + L-arginine
